Organism: Boechera stricta
Source: PlantRegMap
Method: promoter motif matches that lie in conserved elements or pass the FunTFBS conservation filter

Targets with a functional binding site (FunTFBS) (12):
Bostr.7128s0334, Bostr.2570s0311, Bostr.26959s0203, Bostr.6864s0287, Bostr.25993s0113, Bostr.18351s0135, Bostr.13129s0254, Bostr.6251s0085, Bostr.25993s0325, Bostr.6251s0065, Bostr.10089s0020, Bostr.10040s0027

Targets with a motif in a conserved element (61):
Bostr.0124s0137, Bostr.0556s0030, Bostr.10040s0325, Bostr.10064s0038, Bostr.10199s0022, Bostr.10273s0189, Bostr.10273s0417, Bostr.11793s0041, Bostr.13083s0028, Bostr.13158s0160, Bostr.1460s0072, Bostr.15697s0305, Bostr.18351s0419, Bostr.18473s0282, Bostr.19424s0121, Bostr.19424s0208, Bostr.19424s0321, Bostr.19424s0457, Bostr.19424s0719, Bostr.19424s0876, Bostr.19424s0885, Bostr.19427s0023, Bostr.20129s0202, Bostr.20129s0355, Bostr.20903s0096,
Bostr.23794s0863, Bostr.24513s0159, Bostr.25219s0457, Bostr.25494s0002, Bostr.25849s0001, Bostr.26326s0110, Bostr.26326s0149, Bostr.26675s0437, Bostr.26833s0223, Bostr.26833s0931, Bostr.26833s0978, Bostr.26959s0139, Bostr.27991s0045, Bostr.2902s0142, Bostr.2902s0145, Bostr.2902s0331, Bostr.29827s0096, Bostr.29827s0193, Bostr.2983s0001, Bostr.3288s0050, Bostr.3288s0096, Bostr.3359s0083, Bostr.3359s0088, Bostr.5022s0097, Bostr.5763s0038,
Bostr.5763s0053, Bostr.6251s0025, Bostr.6773s0008, Bostr.6864s0102, Bostr.7128s0023, Bostr.7128s0054, Bostr.7128s0415, Bostr.7128s0508, Bostr.7867s0100, Bostr.7867s1038, Bostr.7867s1312

Regulon: Bostr.19424s0573 targets
